Peptidoglycan recycling in Halomicronema hongdechloris C2206

Class: Cell wall biogenesis. Proteins placed by automatic annotation (unreviewed entries).

Member: anhydro-N-acetylmuramic acid kinase (EC 2.7.1.170). Genes: anmK (XM38_051890, A0A1Z3HV84)
  1,6-anhydro-N-acetyl-beta-muramate + ATP + H2O = N-acetyl-D-muramate 6-phosphate + ADP + H(+) [RHEA:24952]
